One carbon pool by folate - Candidatus Legionella polyplacis
KEGG pathway les00670
Organism: Candidatus Legionella polyplacis (Prokaryotes > Bacteria > other Gammaproteobacteria > Legionella)
Derived from the reference map by orthology, which does not show that the pathway is active here.
Class: Metabolism > Metabolism of cofactors and vitamins

Reactions:
5,10-Methylenetetrahydrofolate <=> 5,10-Methenyltetrahydrofolate. 5,10-Methylenetetrahydrofolate + NADP+ <=> 5,10-Methenyltetrahydrofolate + NADPH (R01220, EC 1.5.1.5). Catalysed by methylenetetrahydrofolate dehydrogenase (NADP+) / methenyltetrahydrofolate cyclohydrolase: CCU22_01750.
5,10-Methenyltetrahydrofolate <=> 10-Formyltetrahydrofolate. 5,10-Methenyltetrahydrofolate + H2O <=> 10-Formyltetrahydrofolate + H+ (R01655, EC 3.5.4.9). Catalysed by methylenetetrahydrofolate dehydrogenase (NADP+) / methenyltetrahydrofolate cyclohydrolase: CCU22_01750.
Tetrahydrofolate <=> 5,10-Methylenetetrahydrofolate. [Protein]-S8-aminomethyldihydrolipoyllysine + Tetrahydrofolate <=> Dihydrolipoylprotein + 5,10-Methylenetetrahydrofolate + Ammonia (R04125, EC 2.1.2.10). Catalysed by glycine cleavage system T protein (aminomethyltransferase): gcvT (CCU22_01190).
5,10-Methylenetetrahydrofolate <=> Dihydrofolate. dUMP + 5,10-Methylenetetrahydrofolate <=> Dihydrofolate + dTMP (R02101, EC 2.1.1.45). Catalysed by thymidylate synthase: CCU22_01680.
Dihydrofolate <=> Tetrahydrofolate. Tetrahydrofolate + NAD+ <=> Dihydrofolate + NADH + H+ (R00936, EC 1.5.1.3). Catalysed by dihydrofolate reductase: CCU22_00905.
Dihydrofolate <=> Tetrahydrofolate. Tetrahydrofolate + NADP+ <=> Dihydrofolate + NADPH + H+ (R00939, EC 1.5.1.3). Catalysed by dihydrofolate reductase: CCU22_00905.
5,10-Methenyltetrahydrofolate => Folinic acid. Folinic acid <=> 5,10-Methenyltetrahydrofolate + H2O (R02300, EC 2.1.2.10). Catalysed by glycine cleavage system T protein (aminomethyltransferase): gcvT.
Folinic acid => 5,10-Methenyltetrahydrofolate. ATP + Folinic acid + H+ <=> ADP + Orthophosphate + 5,10-Methenyltetrahydrofolate (R02301, EC 6.3.3.2). Catalysed by 5-formyltetrahydrofolate cyclo-ligase: CCU22_00650.
10-Formyltetrahydrofolate => Tetrahydrofolate. L-Methionyl-tRNA + 10-Formyltetrahydrofolate <=> Tetrahydrofolate + N-Formylmethionyl-tRNA (R03940, EC 2.1.2.9). Catalysed by methionyl-tRNA formyltransferase: CCU22_00925.
Folate => Tetrahydrofolate. Tetrahydrofolate + 2 NAD+ <=> Folate + 2 NADH + 2 H+ (R00937, EC 1.5.1.3). Catalysed by dihydrofolate reductase: CCU22_00905.
Folate => Tetrahydrofolate. Tetrahydrofolate + 2 NADP+ <=> Folate + 2 NADPH + 2 H+ (R00940, EC 1.5.1.3). Catalysed by dihydrofolate reductase: CCU22_00905.
Folate <=> Dihydrofolate. Dihydrofolate + NAD+ <=> Folate + NADH + H+ (R02235, EC 1.5.1.3). Catalysed by dihydrofolate reductase: CCU22_00905.
Folate <=> Dihydrofolate. Dihydrofolate + NADP+ <=> Folate + NADPH + H+ (R02236, EC 1.5.1.3). Catalysed by dihydrofolate reductase: CCU22_00905.

Modules complete in this genome:
Glycine cleavage system (M00621)
